A KEGG organism pathway
Organism: Micromonospora aurantiaca (Prokaryotes > Bacteria > Actinomycetota > Micromonospora)
Projected from a reference pathway through KEGG orthologs, so not all of it need apply to this organism.

Reaction sequence 1:
Step 1: D-Glucose 1-phosphate => dTDP-glucose. dTTP + D-Glucose 1-phosphate <=> Diphosphate + dTDP-glucose (R02328, EC 2.7.7.24). Catalysed by glucose-1-phosphate thymidylyltransferase: Micau_4024, Micau_1178.
Step 2: dTDP-glucose => dTDP-4-oxo-6-deoxy-D-glucose. dTDP-glucose <=> dTDP-4-oxo-6-deoxy-D-glucose + H2O (R06513, EC 4.2.1.46). Catalysed by dTDP-glucose 4,6-dehydratase: Micau_4025, Micau_1179, Micau_6209.
Step 3: dTDP-4-oxo-6-deoxy-D-glucose <=> dTDP-4-dehydro-beta-L-rhamnose (R06514, EC 5.1.3.13). Catalysed by dTDP-4-dehydrorhamnose 3,5-epimerase: Micau_1177.
Step 4: dTDP-4-dehydro-beta-L-rhamnose => dTDP-L-rhamnose. dTDP-L-rhamnose + NADP+ <=> dTDP-4-dehydro-beta-L-rhamnose + NADPH + H+ (R02777, EC 1.1.1.133). Catalysed by dTDP-4-dehydrorhamnose reductase: Micau_2306, Micau_1180.

Reaction sequence 2 (genes listed for only part of it):
Step 1: dTDP-4-oxo-6-deoxy-D-glucose => dTDP-3,4-dioxo-2,6-dideoxy-D-glucose. dTDP-4-oxo-6-deoxy-D-glucose <=> dTDP-3,4-dioxo-2,6-dideoxy-D-glucose + H2O (R05518, EC 4.2.1.159). Catalysed by dTDP-4-dehydro-6-deoxy-alpha-D-glucopyranose 2,3-dehydratase: Micau_3987.
Step 2: dTDP-3,4-dioxo-2,6-dideoxy-D-glucose => dTDP-4-oxo-2,6-dideoxy-D-allose. dTDP-3,4-dioxo-2,6-dideoxy-D-glucose + NADPH + H+ <=> dTDP-4-oxo-2,6-dideoxy-D-allose + NADP+ (R11051, EC 1.1.1.-). Catalysed by NDP-hexose C3-ketoreductase / dTDP-4-oxo-2-deoxy-alpha-D-pentos-2-ene 2,3-reductase: Micau_0512.
Step 3: dTDP-4-oxo-2,6-dideoxy-D-allose => dTDP-3-methyl-4-oxo-2,6-dideoxy-D-glucose. Reaction R08933. No gene is listed for this step.
Step 4: dTDP-3-methyl-4-oxo-2,6-dideoxy-D-glucose <=> dTDP-3-methyl-4-oxo-2,6-dideoxy-L-allose (R08934, EC 5.1.3.-). Catalysed by 5-epimerase: Micau_4005.
Step 5: dTDP-3-methyl-4-oxo-2,6-dideoxy-L-allose => dTDP-L-mycarose. Reaction R06436. No gene is listed for this step.

Reaction sequence 3 (genes listed for only part of it):
Step 1: dTDP-4-oxo-6-deoxy-D-glucose => dTDP-3,4-dioxo-2,6-dideoxy-D-glucose. Reaction R05518 (Micau_3987), as in step 1 of reaction sequence 2.
Step 2: dTDP-3,4-dioxo-2,6-dideoxy-D-glucose => dTDP-3-amino-2,3,6-trideoxy-4-keto-D-glucose. dTDP-3,4-dioxo-2,6-dideoxy-D-glucose + L-Glutamate <=> dTDP-3-amino-2,3,6-trideoxy-4-keto-D-glucose + 2-Oxoglutarate (R06631, EC 2.6.1.-). Catalysed by dTDP-3-amino-2,3,6-trideoxy-4-keto-D-glucose/dTDP-3-amino-3,4,6-trideoxy-alpha-D-glucose/dTDP-2,6-dideoxy-D-kanosamine transaminase: Micau_3988.
Step 3: dTDP-3-amino-2,3,6-trideoxy-4-keto-D-glucose => dTDP-3-N,N-dimethylamino-2,3,6-trideoxy-4-keto-D-glucose. Reaction R11045. No gene is listed for this step.
Step 4: dTDP-3-N,N-dimethylamino-2,3,6-trideoxy-4-keto-D-glucose <=> dTDP-3-N,N-dimethylamino-4-oxo-2,3,6-trideoxy-L-allose (R11046, EC 5.1.3.-). Catalysed by 5-epimerase: Micau_4005.
Step 5: dTDP-3-N,N-dimethylamino-4-oxo-2,3,6-trideoxy-L-allose => dTDP-L-megosamine. Reaction R11047. No gene is listed for this step.

Further reactions:
dTDP-4-oxo-2,6-dideoxy-D-allose <=> dTDP-4-oxo-2,6-dideoxy-L-mannose (R06433, EC 5.1.3.-). Catalysed by 5-epimerase: Micau_4005.
dTDP-3,4-dioxo-2,6-dideoxy-D-glucose => dTDP-4-oxo-2,6-dideoxy-D-glucose. dTDP-3,4-dioxo-2,6-dideoxy-D-glucose + NADPH + H+ <=> dTDP-4-oxo-2,6-dideoxy-D-glucose + NADP+ (R05526, EC 1.1.1.384). Catalysed by dTDP-3,4-didehydro-2,6-dideoxy-alpha-D-glucose 3-reductase: Micau_3990.
dTDP-3-oxo-4,6-dideoxy-D-glucose => dTDP-3-amino-3,4,6-trideoxy-D-glucose. dTDP-3-oxo-4,6-dideoxy-D-glucose + L-Glutamate <=> dTDP-3-amino-3,4,6-trideoxy-D-glucose + 2-Oxoglutarate (R06426, EC 2.6.1.106). Catalysed by dTDP-3-amino-2,3,6-trideoxy-4-keto-D-glucose/dTDP-3-amino-3,4,6-trideoxy-alpha-D-glucose/dTDP-2,6-dideoxy-D-kanosamine transaminase: Micau_3988.
dTDP-3-oxo-2,6-dideoxy-D-glucose <=> dTDP-2,6-dideoxy-D-kanosamine (R08928). Catalysed by dTDP-3-amino-2,3,6-trideoxy-4-keto-D-glucose/dTDP-3-amino-3,4,6-trideoxy-alpha-D-glucose/dTDP-2,6-dideoxy-D-kanosamine transaminase: Micau_3988.
dTDP-3-amino-3,6-dideoxy-D-glucose => dTDP-D-mycaminose. dTDP-3-amino-3,6-dideoxy-D-glucose + 2 S-Adenosyl-L-methionine <=> dTDP-D-mycaminose + 2 S-Adenosyl-L-homocysteine + 2 H+ (R06439, EC 2.1.1.235). Catalysed by dTDP-3-amino-3,6-dideoxy-alpha-D-glucopyranose N,N-dimethyltransferase: Micau_3984.
dTDP-4-oxo-2-deoxy-alpha-D-pentos-2-ene => dTDP-4-oxo-2-deoxy-beta-L-xylose. dTDP-4-oxo-2-deoxy-alpha-D-pentos-2-ene + NADPH + H+ <=> dTDP-4-oxo-2-deoxy-beta-L-xylose + NADP+ (R11474, EC 1.1.1.-). Catalysed by NDP-hexose C3-ketoreductase / dTDP-4-oxo-2-deoxy-alpha-D-pentos-2-ene 2,3-reductase: Micau_0512.
dTDP-6-deoxy-beta-L-talose <=> dTDP-L-rhamnose (R10279, EC 5.1.3.25). Catalysed by dTDP-L-rhamnose 4-epimerase: Micau_3949.

Compounds on the reference map, across all species:
D-Glucose 1-phosphate; dTDP-4-dehydro-beta-L-rhamnose; dTDP-glucose; dTDP-6-deoxy-beta-L-talose; dTDP-L-rhamnose; dTDP-4-amino-4,6-dideoxy-D-glucose; dTDP-D-glucuronate; dTDP-3,4-dioxo-2,6-dideoxy-D-glucose; dTDP-D-fucose; dTDP-4-dimethylamino-4,6-dideoxy-5-C-methyl-D-allose; dTDP-4-oxo-5-C-methyl-L-rhamnose; dTDP-4-amino-4,6-dideoxy-5-C-methyl-D-allose; dTDP-4-oxo-6-deoxy-D-glucose; dTDP-3-oxo-6-deoxy-D-glucose; dTDP-3-oxo-4,6-dideoxy-D-glucose; dTDP-3-amino-3,4,6-trideoxy-D-glucose; dTDP-D-desosamine; dTDP-6-deoxy-D-allose; dTDP-3-methyl-4-oxo-2,6-dideoxy-L-allose; dTDP-L-mycarose; Maltol; dTDP-L-megosamine; dTDP-L-olivose; dTDP-L-oleandrose; dTDP-4-oxo-2,6-dideoxy-D-glucose; dTDP-3-amino-3,6-dideoxy-D-glucose; dTDP-4-oxo-6-deoxy-D-allose; dTDP-4-oxo-2,6-dideoxy-L-mannose; dTDP-4-oxo-2,6-dideoxy-D-allose; dTDP-D-mycaminose; dTDP-3-amino-2,3,6-trideoxy-4-keto-D-glucose; dTDP-5-dimethyl-L-lyxose; dTDP-3-oxo-2,6-dideoxy-D-glucose; dTDP-2,6-dideoxy-D-kanosamine; dTDP-D-angolosamine; dTDP-4-oxo-2,3,6-trideoxy-D-glucose; dTDP-4-amino-2,3,4,6-tetradeoxy-D-glucose; dTDP-D-forosamine; dTDP-3-methyl-4-oxo-2,6-dideoxy-D-glucose; dTDP-3-amino-3,6-dideoxy-alpha-D-galactopyranose; dTDP-3-dimethylamino-3,6-dideoxy-alpha-D-galactopyranose; dTDP-3-dehydro-6-deoxy-alpha-D-galactopyranose; dTDP-3-acetamido-3,6-dideoxy-alpha-D-galactopyranose; dTDP-alpha-D-fucofuranose; dTDP-3-O-methyl-4-oxo-2,6-dideoxy-L-mannose; dTDP-3-N,N-dimethylamino-2,3,6-trideoxy-4-keto-D-glucose; dTDP-3-N,N-dimethylamino-4-oxo-2,3,6-trideoxy-L-allose; dTDP-4-hydroxyamino-4,6-dideoxy-alpha-D-glucose; dTDP-4-deoxy-4-thio-alpha-D-digitoxose; dTDP-3-O-methyl-beta-L-rhamnose; dTDP-4-oxo-alpha-D-xylose; dTDP-4-oxo-2-deoxy-alpha-D-pentos-2-ene; dTDP-4-oxo-2-deoxy-beta-L-xylose; dTDP-4-amino-2,4-dideoxy-beta-L-xylose; dTDP-4-methylamino-2,4-dideoxy-beta-L-xylose; dTDP-4-ethylamino-3-O-methyl-2,4-dideoxy-L-threo-pentopyranose; dTDP-3-methyl-4-oxo-alpha-D-ribopyranose; dTDP-madurosamine

The pathway described above: Polyketide sugar unit biosynthesis - Micromonospora aurantiaca
KEGG pathway mau00523
Class: Metabolism > Metabolism of terpenoids and polyketides

Modules complete in this genome:
dTDP-L-Rha biosynthesis, Glc-1P => dTDP-L-Rha (M00793)

Related pathways:
Novobiocin biosynthesis; Amino sugar and nucleotide sugar metabolism; Streptomycin biosynthesis; Biosynthesis of enediyne antibiotics
